One subsystem of 9823 (GEMsforTrophicLevels), a genome-scale metabolic model of Sus scrofa: 106 reactions and 106 genes.

- ATP + glycerol → ADP + H+ + sn-glycerol-3-phosphate in the mitochondria. HMR_0448 (EC 2.7.1.30), encoded by GK5 or GK or ENSSSCG00000016224. PMID 6316940.
- sn-glycerol-3-phosphate + acyl-CoA pool → CoA + 1-acylglycerol-3P pool in the mitochondria. HMR_0579 (EC 2.3.1.15), encoded by GPAT4 or GPAT3 or GPAM or ENSSSCG00000037588. PMID 12573444, 17170135, 17389595.
- 1-acylglycerol-3P pool + acyl-CoA pool → CoA + phosphatidate-CL pool in the mitochondria. HMR_0580 (EC 2.3.1.51), encoded by MBOAT1 or AGPAT1 or AGPAT4 or ABHD5 or AGPAT5 or MBOAT2 or LCLAT1 or AGPAT3 or ENSSSCG00000040845. PMID 16620771.
- CTP + H+ + phosphatidate-CL pool → CDP-diacylglycerol-CL pool + PPi in the mitochondria. HMR_0581 (EC 2.7.7.41), encoded by CDS1 or CDS2. PMID 1330695, 9115637.
- CDP-diacylglycerol-CL pool + sn-glycerol-3-phosphate → CMP + H+ + PGP-CL pool in the mitochondria. CDP-Diacylglycerol-Glycerol-3-Phosphate 3-Phosphatidyltransferase (EC 2.7.8.5), encoded by PGS1. PMID 10799718, 12531542, 566612.
- H2O + PGP-CL pool → PG-CL pool + Pi in the mitochondria. HMR_0584 (EC 3.1.3.27), no gene assigned. PMID 10799718, 12531542, 566612.
- CDP-diacylglycerol-CL pool + PG-CL pool → CL pool + CMP + H+ in the mitochondria. CDP-Diacylglycerol:Phosphatidylglycerol 3-Phosphatidyltransferase (EC 2.7.8.-), encoded by CRLS1. PMID 10799718, 12531542, 1550861, 566612, 7833797.
- DHAP + H+ + NADH → NAD+ + sn-glycerol-3-phosphate in the peroxisome. HMR_0481 (EC 1.1.1.8), encoded by GPD1 or ENSSSCG00000004243 or GPD1L. PMID 17045662, 7772607.
- CDP-glycerol + H2O ⇌ CMP + 2 H+ + sn-glycerol-3-phosphate in the cytosol. HMR_0484, encoded by ADPRM.
- sn-glycerol-3-phosphate [cytosol] + ubiquinone [mitochondria] → DHAP [cytosol] + ubiquinol [mitochondria]. HMR_0483 (EC 1.1.5.3), encoded by GPD2. PMID 11955283, 2115809, 2923620, 3338458, 340460, 8401296, 8549872, 8579375, 9171333, 9244403, 9559543.
- DHAP + H+ + NADPH → NADP+ + sn-glycerol-3-phosphate in the cytosol. HMR_0478 (EC 1.1.1.94), encoded by GPD1. PMID 16460752.
- FAD + sn-glycerol-3-phosphate → DHAP + FADH2 in the cytosol. HMR_0482 (EC 1.1.5.3), encoded by GPD2.
- DHAP + H+ + NADH → NAD+ + sn-glycerol-3-phosphate in the cytosol. HMR_0479 (EC 1.1.1.8), encoded by GPD1 or ENSSSCG00000004243 or GPD1L. PMID 17045662, 7772607.
- sn-glycerol-3-phosphate + CDP-diacylglycerol-CL pool → CMP + H+ + PGP-CL pool in the cytosol. Phosphatidyl-CMP: Glycerophosphate Phosphatidyltransferase (EC 2.7.8.11), encoded by PGS1. PMID 10799718.
- H2O + PGP-CL pool → Pi + PG-CL pool in the cytosol. Phosphatidylglycerol Phosphate Phosphatase (Homo Sapiens) (EC 3.1.3.27), encoded by PTPMT1. PMID 10799718.
- PG-CL pool + CDP-diacylglycerol-CL pool → CL pool + CMP + H+ in the cytosol. Cardiolipin Synthase (Homo Sapiens) (EC 2.3.1.21), encoded by CRLS1. PMID 10799718.
- DHAP + H2O → Pi + glycerone in the cytosol. Alkaline Phosphatase (EC 3.1.3.1), encoded by LOC100522404 or ALPL. PMID 3042787.
- 1-acylglycerol-3P pool + acyl-CoA pool → CoA + phosphatidate-LD-PC pool in the cytosol. HMR_0589 (EC 2.3.1.51), encoded by MBOAT1 or AGPAT1 or AGPAT4 or ABHD5 or AGPAT5 or MBOAT2 or LCLAT1 or AGPAT3 or ENSSSCG00000040845. PMID 16620771.
- H2O + phosphatidate-LD-PC pool → 1,2-diacylglycerol-LD-PC pool + Pi in the cytosol. Phosphatidate Phosphatase (EC 3.1.3.4), encoded by PLPP3 or PLPPR4 or LPIN3 or LPIN1 or PLPP4 or CCDC159 or PLPP2 or PLPP5 or PLPP1 or PLPPR3 or LPIN2. PMID 8403799, 9370313.
- 1,2-diacylglycerol-LD-PC pool + CDP-choline → CMP + H+ + PC-LD pool in the cytosol. Diacylglycerol Cholinephosphotransferase (EC 2.7.8.2), encoded by CHPT1 or CEPT1. PMID 3029085, 6295501.
- PC-LD pool + serine → choline + PS-LD pool in the cytosol. HMR_0623 (EC 2.7.8.29), encoded by PTDSS1. PMID 10718344, 10600531.
- ATP + choline → ADP + H+ + phosphocholine in the cytosol. HMR_0636 (EC 2.7.1.32), encoded by CHKA. PMID 11964179, 1618328, 199433, 9370318.
- CTP + H+ + phosphocholine → CDP-choline + PPi in the cytosol. HMR_0638 (EC 2.7.7.15), encoded by PCYT1A or PCYT1B. PMID 10480912, 2557076, 8385107, 9593753.
- 1,2-diacylglycerol-bile-PC pool + CDP-choline → bile-PC pool + CMP + H+ in the cytosol. HMR_0468 (EC 2.7.8.2), encoded by CHPT1 or CEPT1. PMID 3029085, 6295501.
- H2O + phosphocholine → choline + Pi in the cytosol. HMR_8424 (EC 3.1.3.75), encoded by PHOSPHO1 or LOC102158609.
- acetyl-CoA + choline → acetylcholine + CoA in the cytosol. HMR_0640 (EC 2.3.1.6), encoded by CHAT.
- acetylcholine + H2O → acetate + choline + H+ in the cytosol. Acetylcholinesterase (EC 3.1.1.7, 3.1.1.8), encoded by ACHE.
- H+ + PS-LD pool → CO2 + PE-LD pool in the cytosol. HMR_0627 (EC 4.1.1.65), encoded by PISD.
- PE-LD pool + serine → ethanolamine + PS-LD pool in the cytosol. HMR_0622 (EC 2.7.8.29), encoded by PTDSS2. PMID 15052332.
- ethanolamine → acetaldehyde + H+ + NH3 in the cytosol. HMR_0647 (EC 4.3.1.7), no gene assigned.
- ATP + ethanolamine → ADP + ethanolamine-phosphate + H+ in the cytosol. HMR_0648 (EC 2.7.1.82), encoded by CHKA or ETNK2 or ETNK1. PMID 216713, 9370318.
- ethanolamine-phosphate + H2O → ethanolamine + Pi in the cytosol. HMR_0649 (EC 3.1.3.75), encoded by PHOSPHO1 or LOC102158609. PMID 14983068.
- CTP + ethanolamine-phosphate + H+ → CDP-ethanolamine + PPi in the cytosol. HMR_0651 (EC 2.7.7.14), encoded by PCYT2. PMID 8385107.
- 1,2-diacylglycerol-LD-PE pool + CDP-ethanolamine → CMP + H+ + PE-LD pool in the cytosol. Ethanolaminephosphotransferase (EC 2.7.8.1), encoded by CEPT1 or SELENOI. PMID 17132865.
- H2O + PE-LD pool → ethanolamine + H+ + phosphatidate-LD-PE pool in the cytosol. Phospholipase D (EC 3.1.4.4), encoded by PLD4 or PLD1 or PLD2 or PLD3. PMID 1869526.
- H2O + phosphatidate-LD-PE pool → 1,2-diacylglycerol-LD-PE pool + Pi in the cytosol. Phosphatidate Phosphatase (EC 3.1.3.4), encoded by PLPP3 or PLPPR4 or LPIN3 or LPIN1 or PLPP4 or CCDC159 or PLPP2 or PLPP5 or PLPP1 or PLPPR3 or LPIN2. PMID 8403799, 9370313.
- H2O + PE-LD pool → 1-acyl-PE pool + H+ + fatty acid pool in the cytosol. HMR_0643 (EC 3.1.1.4), encoded by PLA2G6 or PLA2G2A or PLA2G2C or PLA2G4F or PLA2G4D or PLA2G4B or PLA2G3 or PLA2G12B or PLA2G4A or PLAAT3 or PLA2G1B or PLA2G2D or PLA2G2E or PLA2G5 or PLB1 or PLA2G2F or PLA2G4E or LOC110259864.
- 1-acyl-PE pool + acyl-CoA pool → CoA + PE-LD pool in the cytosol. HMR_0644 (EC 2.3.1.23), encoded by LPCAT4 or LPCAT2 or LPCAT1 or LPCAT3.
- PE-LD pool + SAM → H+ + PE-NME-LD pool + SAH in the cytosol. S-Adenosyl-L-Methionine:Phosphatidylethanolamine N-Methyltransferase (EC 2.1.1.17), encoded by PEMT.
- PE-NME-LD pool + SAM → H+ + PPE-NME2-LD pool + SAH in the cytosol. S-Adenosyl-L-Methionine:Phosphatidyl-N-Methylethanolamine N-Methyltransferase (EC 2.1.1.17), encoded by PEMT. PMID 12431977.
- PPE-NME2-LD pool + SAM → H+ + PC-LD pool + SAH in the cytosol. S-Adenosyl-L-Methionine:Phosphatidyl-N-Dimethylethanolamine N-Methyltransferase (EC 2.1.1.17), encoded by PEMT. PMID 12431977.
- H2O + PC-LD pool → choline + H+ + phosphatidate-LD-PC pool in the cytosol. Phospholipase D (EC 3.1.4.4), encoded by PLD4 or PLD1 or PLD2 or PLD3 or PLD6. PMID 10425394, 10818442, 1869526.
- H2O + PC-LD pool → 2-lysolecithin pool + H+ + fatty acid pool in the cytosol. HMR_0630 (EC 3.1.1.4), encoded by PLA2G6 or PLA2G2A or PLA2G2C or PLA2G4F or PLA2G4D or PLA2G4B or PLA2G3 or PLA2G12B or PLA2G4A or PLAAT3 or PLA2G1B or PLA2G2D or PLA2G2E or PLA2G5 or PLB1 or PLA2G2F or PLA2G4E or LOC110259864. PMID 11275266, 14744027, 7356635.
- 2-lysolecithin pool + acyl-CoA pool → CoA + PC-LD pool in the cytosol. HMR_0632 (EC 2.3.1.23), encoded by LPCAT4 or LPCAT2 or LPCAT1 or LPCAT3.
- cholesterol + PC-LD pool → 2-lysolecithin pool + cholesterol-ester pool in the cytosol. Phosphatidylcholine:Sterol O-Acyltransferase (EC 2.3.1.43), encoded by LCAT. PMID 4335615, 4340992, 9829992.
- 2-lysolecithin pool + H2O → H+ + sn-glycerol-3-PC + fatty acid pool in the cytosol. HMR_0633 (EC 3.1.1.5), encoded by CLC or LYPLA1 or CLCF1 or PNPLA6 or PNPLA8 or LYPLA2 or PLA2G4A or PLB1 or PNPLA7 or ASPG.
- H2O + sn-glycerol-3-PC → choline + H+ + sn-glycerol-3-phosphate in the cytosol. HMR_0635 (EC 3.1.4.2), encoded by GPCPD1.
- H2O + sn-glycerol-3-PC → glycerol + H+ + phosphocholine in the cytosol. Sn-Glycero-3-Phosphocholine Cholinephosphohydrolase (EC 3.1.4.38), encoded by ENPP6.
- ATP + glycerol → ADP + H+ + sn-glycerol-3-phosphate in the cytosol. HMR_0450 (EC 2.7.1.30), encoded by GK5 or GK or ENSSSCG00000016224. PMID 15845384, 6316940.
- H2O + sn-glycerol-3-PC → choline + H+ + Glycerol 2-Phosphate in the cytosol. Glycerophosphocholine Phosphodiesterase (EC 3.1.4.2), encoded by GPCPD1. PMID 182119, 3829393.
- alkyl-glycerone-3-phosphate + 2 H+ + NADPH + fatty acid pool → 2-acyl-1-alkyl-sn-glycero-3-phosphate + H2O + NADP+ in the cytosol. HMR_7597, no gene assigned.
- 1-acyl-PE pool + H2O → H+ + sn-glycerol-3-PE + fatty acid pool in the cytosol. HMR_0645 (EC 3.1.1.5), encoded by CLC or LYPLA1 or CLCF1 or PNPLA6 or PNPLA8 or LYPLA2 or PLA2G4A or PLB1 or PNPLA7 or ASPG.
- H2O + sn-glycerol-3-PE → ethanolamine + H+ + sn-glycerol-3-phosphate in the cytosol. HMR_0646 (EC 3.1.4.2), encoded by GPCPD1.
- 1,2-diacylglycerol-LD-PS pool + CDP-ethanolamine → CMP + H+ + PE-PS-LD pool in the cytosol. HMR_0615 (EC 2.7.8.1), encoded by CEPT1 or SELENOI. PMID 17132865.
- CO2 + PE-PS-LD pool → H+ + PS-LD pool in the cytosol. HMR_0616 (EC 4.1.1.65), encoded by PISD. PMID 15052332, 6859873, 9211308.
- H2O + PS-LD pool → H+ + phosphatidate-LD-PS pool + serine in the cytosol. HMR_0660 (EC 3.1.4.4), encoded by PLD4 or PLD1 or PLD2 or PLD3. PMID 11182251.
- H2O + phosphatidate-LD-PS pool → 1,2-diacylglycerol-LD-PS pool + Pi in the cytosol. HMR_0599 (EC 3.1.3.4), encoded by PLPP3 or PLPPR4 or LPIN3 or LPIN1 or PLPP4 or CCDC159 or PLPP2 or PLPP5 or PLPP1 or PLPPR3 or LPIN2. PMID 8403799, 9370313.
- ethanolamine-phosphate + SAM → H+ + N-methylethanolamine-phosphate + SAH in the cytosol. HMR_4627 (EC 2.1.1.103), encoded by CYP27A1. PMID 2403362.
- N-methylethanolamine-phosphate + SAM → 2 H+ + phosphodimethylethanolamine + SAH in the cytosol. HMR_4838 (EC 2.1.1.103), encoded by CYP27A1. PMID 2403362.
- phosphodimethylethanolamine + SAM → phosphocholine + SAH in the cytosol. HMR_4839 (EC 2.1.1.103), encoded by CYP27A1. PMID 2403362.
- 1-acylglycerol-3P pool + acyl-CoA pool → CoA + phosphatidate-LD-PE pool in the cytosol. HMR_0590 (EC 2.3.1.51), encoded by MBOAT1 or AGPAT1 or AGPAT4 or ABHD5 or AGPAT5 or MBOAT2 or LCLAT1 or AGPAT3 or ENSSSCG00000040845. PMID 16620771.
- 1-acylglycerol-3P pool + acyl-CoA pool → CoA + phosphatidate-LD-PS pool in the cytosol. HMR_0591 (EC 2.3.1.51), encoded by MBOAT1 or AGPAT1 or AGPAT4 or ABHD5 or AGPAT5 or MBOAT2 or LCLAT1 or AGPAT3 or ENSSSCG00000040845. PMID 16620771.
- 1-acylglycerol-3P pool + acyl-CoA pool → CoA + phosphatidate-LD-PI pool in the cytosol. HMR_0592 (EC 2.3.1.51), encoded by MBOAT1 or AGPAT1 or AGPAT4 or ABHD5 or AGPAT5 or MBOAT2 or LCLAT1 or AGPAT3 or ENSSSCG00000040845. PMID 16620771.
- H2O + phosphatidate-LD-PI pool → 1,2-diacylglycerol-LD-PI pool + Pi in the cytosol. HMR_0600 (EC 3.1.3.4), encoded by PLPP3 or PLPPR4 or LPIN3 or LPIN1 or PLPP4 or CCDC159 or PLPP2 or PLPP5 or PLPP1 or PLPPR3 or LPIN2. PMID 8403799, 9370313.
- CDP-diacylglycerol-LD-PI pool + PPi ⇌ CTP + H+ + phosphatidate-LD-PI pool in the cytosol. HMR_0607 (EC 2.7.7.41), encoded by CDS1 or CDS2. PMID 1330695, 9370329.
- CTP + H+ + phosphatidate-LD-PI pool → CDP-diacylglycerol-LD-PI pool + PPi in the cytosol. Phosphatidate Cytidylyltransferase (EC 2.7.7.41), encoded by CDS1 or CDS2.
- CDP-diacylglycerol-LD-PI pool + inositol → CMP + H+ + PI pool in the cytosol. HMR_0610 (EC 2.7.8.11), encoded by CDIPT. PMID 9370331.
- 1-acylglycerol-3P pool + acyl-CoA pool → CoA + phosphatidate-LD-SM pool in the cytosol. 1-Acylglycerol-3-Phosphate O-Acyltransferase (EC 2.3.1.51), encoded by MBOAT1 or AGPAT1 or AGPAT4 or ABHD5 or AGPAT5 or MBOAT2 or LCLAT1 or AGPAT3 or ENSSSCG00000040845. PMID 16620771.
- H2O + phosphatidate-LD-SM pool → 1,2-diacylglycerol-LD-SM pool + Pi in the cytosol. Phosphatidate Phosphatase (EC 3.1.3.4), encoded by PLPP3 or PLPPR4 or LPIN3 or LPIN1 or PLPP4 or CCDC159 or PLPP2 or PLPP5 or PLPP1 or PLPPR3 or LPIN2. PMID 8403799, 9370313.
- 1-acylglycerol-3P-bile-PC pool + acyl-CoA-bile-PC pool → CoA + phosphatidate-bile-PC pool in the cytosol. HMR_0594 (EC 2.3.1.51), encoded by MBOAT1 or AGPAT1 or AGPAT4 or ABHD5 or AGPAT5 or MBOAT2 or LCLAT1 or AGPAT3 or ENSSSCG00000040845. PMID 16620771.
- H2O + phosphatidate-bile-PC pool → 1,2-diacylglycerol-bile-PC pool + Pi in the cytosol. HMR_0602 (EC 3.1.3.4), encoded by PLPP3 or PLPPR4 or LPIN3 or LPIN1 or PLPP4 or CCDC159 or PLPP2 or PLPP5 or PLPP1 or PLPPR3 or LPIN2. PMID 15258914, 17463059.
- CDP-diacylglycerol-LD-PI pool + inositol → CMP + H+ + PI pool in the endoplasmic reticulum. HMR_0613 (EC 2.7.8.11), encoded by CDIPT. PMID 9370331.
- NADP+ + 1-acylglycerol-3P pool ⇌ acylglycerone-phosphate + H+ + NADPH in the cytosol. HMR_7591 (EC 1.1.1.2), encoded by AKR1A1. PMID 7669785.
- acylglycerone-phosphate + Hydroxy Alkyl Chain → alkyl-glycerone-3-phosphate + H+ + fatty acid pool in the peroxisome. HMR_7594 (EC 2.5.1.26), encoded by AGPS.
- 1-alkyl-2-acylglycerophosphoethanolamine + H+ + NADPH + O2 → 2 H2O + NADP+ + O-1-alk-1-enyl-2-acyl-sn-glycero-3-phosphoethanolamine in the cytosol. HMR_7601 (EC 1.14.99.19), no gene assigned.
- 2-acetyl-1-alkyl-sn-glycero-3-phosphocholine + H2O → 1-organyl-2-lyso-sn-glycero-3-phosphocholine + acetate + H+ in the extracellular. HMR_7612 (EC 3.1.1.47), encoded by PLA2G7.
- ATP + glycerone → ADP + DHAP + H+ in the extracellular. ATP:Glycerone Phosphotransferase (EC 2.7.1.29), encoded by TKFC.
- acetylcholine + CoA ⇌ acetyl-CoA + choline in the nucleus. HMR_8362 (EC 2.3.1.6), encoded by CHAT.
- acetylcholine + H2O → acetate + choline + H+ in the extracellular. HMR_8421 (EC 3.1.1.7, 3.1.1.8), encoded by ACHE.
- 2-acetyl-1-alkyl-sn-glycero-3-phosphocholine + H2O → 1-alkyl-2-lysoglycerol-3-phosphocholine + acetate + H+ in the extracellular. HMR_8519 (EC 3.1.1.47), encoded by PLA2G7.
- 1-radyl-2-acyl-sn-glycero-3-phosphocholine + H2O → 1-alkyl-2-lysoglycerol-3-phosphocholine + H+ + fatty acid pool in the cytosol. HMR_8522, no gene assigned.
- 1-alkyl-2-lysoglycerol-3-phosphocholine + acetyl-CoA → 2-acetyl-1-alkyl-sn-glycero-3-phosphocholine + CoA in the cytosol. HMR_8521, encoded by LPCAT4 or LPCAT2 or LPCAT1.
- 2-acetyl-1-alkyl-sn-glycero-3-phosphocholine + H2O → 1-organyl-2-lyso-sn-glycero-3-phosphocholine + acetate + H+ in the cytosol. HMR_7611 (EC 3.1.1.47), encoded by PAFAH1B1 or PAFAH1B2 or PAFAH1B3 or PAFAH2 or ASPG.
- 1-organyl-2-lyso-sn-glycero-3-phosphocholine + acetyl-CoA → 2-acetyl-1-alkyl-sn-glycero-3-phosphocholine + CoA in the cytosol. HMR_7613 (EC 2.3.1.67), encoded by LPCAT2 or LPCAT1.
- 2-acetyl-1-alkyl-sn-glycero-3-phosphocholine + H2O → 1-alkyl-2-lysoglycerol-3-phosphocholine + acetate + H+ in the cytosol. HMR_8518 (EC 3.1.1.47), encoded by PAFAH1B1 or PAFAH1B2 or PAFAH1B3 or PAFAH2 or ASPG.
- 1-alkyl-2-lysoglycerol-3-phosphocholine + H2O → choline + H+ + 1-Alkyl-Sn-Glycerol 3-Phosphate in the cytosol. RE3378C (EC 1.14.14.1), no gene assigned.
- acetyl-CoA + 1-Alkyl-Sn-Glycerol 3-Phosphate ⇌ CoA + 1-Alkyl-2-Acetyl-Sn-Glycerol 3-Phosphate in the cytosol. RE3039C, no gene assigned.
- H2O + 1-Alkyl-2-Acetyl-Sn-Glycerol 3-Phosphate ⇌ 1-alkyl-2-acetyl-sn-glycerol + Pi in the cytosol. Alkylacetylglycerophosphatase (EC 3.1.3.59), no gene assigned. PMID 8786821.
- H2O + PC-LD pool → choline + H+ + phosphatidate-LD-PC pool in the Golgi apparatus. HMR_8523 (EC 3.1.4.4), encoded by PLD4 or PLD1 or PLD2 or PLD3.
- CTP + H+ + phosphatidate-LD-PI pool → PPi + CDP-diacylglycerol-LD-PI pool in the mitochondria. Phosphatidate Cytidylyltransferase (EC 2.7.7.41), encoded by CDS1 or CDS2.
- 1,2-diacylglycerol-LD-TAG pool + ATP ⇌ ADP + H+ + phosphatidate-LD-TAG pool in the nucleus. Diacylglycerol Phosphate Kinase (Homo Sapiens) (EC 2.7.1.107), encoded by DGKZ or DGKI.
- PE-LD pool + 3 SAM → 3 H+ + PC-LD pool + 3 SAH in the endoplasmic reticulum. Phosphatidylethanolamine N-Methyltransferase (EC 2.1.1.17), encoded by PEMT. PMID 9989271.
- H2O + PC-LD pool → choline + H+ + phosphatidate-LD-PC pool in the endoplasmic reticulum. HMR_8525 (EC 3.1.4.4), encoded by PLD4 or PLD1 or PLD2 or PLD3.
- H+ + PS-LD pool → CO2 + PE-LD pool in the mitochondria. Phosphatidylserine Decarboxylase (EC 4.1.1.65), encoded by PISD. PMID 15052331, 9370338.
- PE-LD pool + 3 SAM → 3 H+ + 3 SAH + PC-LD pool in the mitochondria. Phosphatidylethanolamine N-Methyltransferase (EC 2.1.1.17), encoded by PEMT. PMID 9989271.
- H2O + PC-LD pool → choline + H+ + phosphatidate-LD-PC pool in the mitochondria. Choline Phosphatase (EC 3.1.4.4), encoded by PLD1. PMID 11481335, 8530346.
- SAM + Phosphatidyl-N-Methylethanolamine → 2 H+ + SAH + Phosphatidyl-N-Dimethylethanolamine in the mitochondria. Phosphatidylethanolamine N-Methyltransferase (EC 2.1.1.17), encoded by PEMT. PMID 12431977.
- SAM + Phosphatidyl-N-Dimethylethanolamine → SAH + PC-LD pool in the mitochondria. Phosphatidylethanolamine N-Methyltransferase (EC 2.1.1.17), encoded by PEMT. PMID 12431977.
- SAM + Phosphatidyl-N-Methylethanolamine → 2 H+ + SAH + Phosphatidyl-N-Dimethylethanolamine in the endoplasmic reticulum. Phosphatidylethanolamine N-Methyltransferase (EC 2.1.1.17), encoded by PEMT. PMID 12431977.
- SAM + Phosphatidyl-N-Dimethylethanolamine → PC-LD pool + SAH in the endoplasmic reticulum. Phosphatidylethanolamine N-Methyltransferase (EC 2.1.1.17), encoded by PEMT. PMID 12431977.
- H+ + NADPH + 1-Acylglycerone 3-Phosphate → NADP+ + Lysophosphatidic Acid in the cytosol. Alcohol Dehydrogenase (NADP+) (EC 1.1.1.2), encoded by AKR1A1. PMID 7669785.
- alkyl-glycerone-3-phosphate + H+ + NADPH → NADP+ + 1-Alkyl-Sn-Glycerol 3-Phosphate in the cytosol. Alcohol Dehydrogenase (NADP+) (EC 1.1.1.2), encoded by AKR1A1. PMID 3615425.
- H2O + PS-LD pool → H+ + serine + phosphatidate-LD-PS pool in the Golgi apparatus. Phospholipase D (EC 3.1.4.4), encoded by PLD1. PMID 11182251.
- H2O + PS-LD pool → H+ + serine + phosphatidate-LD-PS pool in the endoplasmic reticulum. Phospholipase D (EC 3.1.4.4), encoded by PLD1. PMID 11182251.
- Very Low Density Lipoprotein [cytosol] → Very Low Density Lipoprotein [extracellular]. Secretion of VLDL, no gene assigned.
- Chylomicron Lipoprotein [cytosol] → Chylomicron Lipoprotein [extracellular]. Secretion of Chylomicron, no gene assigned.

Subsystem: Glycerophospholipid metabolism